One subsystem of Chlorella Ohadii GEM (fayazsoleymani/c_ohadii_GEM), a genome-scale metabolic model of Chlorella ohadii: 5 reactions and 3 genes.
The model file names no subsystems; reactions are grouped by the subsystem or pathway that their identifiers have in BiGG, VMH, KEGG or MetaCyc, so a group may be only a fragment of its pathway.

- formate + ATP + THF-GLU-N → phosphate + ADP + FORMYL-THF-GLU-N in the cytoplasm. formate--tetrahydrofolate ligase;formyltetrahydrofolate synthetase;formate:tetrahydrofolate ligase;formate:tetrahydropteroylpolyglutamate ligase;formate-tetrahydrofolate ligase (EC 6.3.4.3), encoded by KAI7838192.1.
- H+ + FORMYL-THF-GLU-N → 5-10-METHENYL-THF-GLU-N + H2O in the cytoplasm. methenyltetrahydrofolate cyclohydrolase;methenyl tetrahydrofolate cyclohydrolase;5,10-methenyl-tetrahydropteroyl-[gamma-Glu] 5-hydrolase (decyclizing);5,10-methenyltetrahydrofolate 5-hydrolase (decyclizing), encoded by KAI7838192.1 and KAI7845704.1.
- 5-10-METHENYL-THF-GLU-N + NADPH → METHYLENE-THF-GLU-N + NADP+ in the cytoplasm. NADP-dependent methylenetetrahydrofolate dehydrogenase;NADP+-dependent methylenetetrahydrofolate dehydrogenase;NADP-dependent methylene tetrahydrofolate dehydrogenase;5,10-methylenetetrahydrofolate:NADP+ oxidoreductase, encoded by KAI7838192.1 and KAI7845704.1.
- FORMYL-THF-GLU-N + H+ → H2O + 5-10-METHENYL-THF-GLU-N in the mitochondrion. methenyltetrahydrofolate cyclohydrolase;methenyl tetrahydrofolate cyclohydrolase;5,10-methenyl-tetrahydropteroyl-[gamma-Glu] 5-hydrolase (decyclizing);5,10-methenyltetrahydrofolate 5-hydrolase (decyclizing)_mitochondrion, encoded by KAI7845206.1.
- NADPH + 5-10-METHENYL-THF-GLU-N → NADP+ + METHYLENE-THF-GLU-N in the mitochondrion. NADP-dependent methylenetetrahydrofolate dehydrogenase;NADP+-dependent methylenetetrahydrofolate dehydrogenase;NADP-dependent methylene tetrahydrofolate dehydrogenase;5,10-methylenetetrahydrofolate:NADP+ oxidoreductase_mitochondrion, encoded by KAI7845206.1.

Genes: KAI7838192.1, KAI7845704.1, KAI7845206.1

Subsystem: formate assimilation into 5,10-methylenetetrahydrofolate